Pathway: Necroptosis - Falco peregrinus (peregrine falcon)
KEGG pathway fpg04217
Organism: Falco peregrinus (peregrine falcon) (Eukaryotes > Animals > Birds > Falconiformes)
Projected from a reference pathway through KEGG orthologs, so not all of it need apply to this organism.
Class: Cellular Processes > Cell growth and death

Necroptosis is a programmed form of necrosis. It can be initiated by different stimuli, such as tumor necrosis factor (TNF), TNF-related apoptosis-inducing ligand (TRAIL), Fas ligand (FasL), interferon (IFN), LPS, viral DNA or RNA, DNA-damage agent and requires the kinase activity of receptor-interacting protein 1 (RIPK1) and RIPK3. Its execution involves ROS generation, calcium overload, the opening of the mitochondrial permeability transition pore, mitochondrial fission, inflammatory response and chromatinolysis. Necroptosis participates in many pathogenesis of diseases, including neurological diseases, retinal disorders, acute kidney injury, inflammatory diseases and microbial infections.

Interactions and regulation (reference wiring, genes placed by orthology)
- CYBB activates CAMK2D group (CAMK2D, CAMK2G, CAMK2A, CAMK2B).
- CAMK2D group indirectly activates the complex of SLC25A5 group (SLC25A5, SLC25A6, SLC25A4, SLC25A31) + VDAC1/VDAC2/VDAC3 + PPID.
- TNFSF10 activates TNFRSF10A.
- TNFRSF10A activates RIPK1.
- TNFRSF1A activates TRADD.
- TRADD binds TRAF2/TRAF5 and RIPK1.
- TRAF2/TRAF5 binds the complex of BIRC2/XIAP + SHARPIN.
- The complex of BIRC2/XIAP + SHARPIN inhibits RIPK1 by ubiquitination.
- SHARPIN binds BIRC2/XIAP and SPATA2/SPATA2L.
- SPATA2/SPATA2L activates CYLD/101918460 [CYLD].
- CYLD/101918460 [CYLD] activates RIPK1.
- FADD binds CASP8.
- CASP8 inhibits CYLD/101918460 [CYLD] and RIPK1.
- CFLAR inhibits CASP8.
- The complex of VDAC1/VDAC2/VDAC3 + PPID binds SLC25A5 group.
- FASLG activates FAS.
- IFNW1/IFNG/101921672 [IFNB] activates IFNAR1 group (IFNAR1, IFNAR2, IFNGR1, IFNGR2).
- IFNAR1 group activates JAK1 group (JAK1, JAK2, JAK3, TYK2).
- JAK1 group activates STAT1 group (STAT1, STAT2, STAT3, STAT4, STAT5B, STAT6).
- STAT1 group induces expression of EIF2AK2 and RIPK1.
- RIPK1 indirectly inhibits SLC25A5 group.
- EIF2AK2 activates RIPK1.
- TLR4 activates TICAM2.
- TICAM2 activates TICAM1.
- PPOX activates RIPK1.
- SQSTM1 activates RIPK1.
- HSP90AB1/HSP90AA1 activates RIPK1.
- Calcium cation activates PLA2G4C group (PLA2G4C, PLA2G4A, PLA2G4B, PLA2G4E, PLA2G4F, 101920043 [PLA2G4], 101922121 [PLA2G4], 101924845 [PLA2G4]) and CAPN1/CAPN11/CAPN2.
- MAPK10/MAPK9/MAPK8 indirectly inhibits FTH1.
- PARP1 activates Calcium cation.
- CAPN1/CAPN11/CAPN2 activates BID.
- BID activates BAX.
- BAX activates AIFM1.
- TLR3 activates TICAM1.
- BCL2 inhibits BAX.
- HSP90AB1/HSP90AA1 activates MLKL.
- MLKL activates PGAM5 and NLRP6.
- NLRP6 binds 101914004 [CASP1].
- PGAM5 activates DNM1L by dephosphorylation.
- 101910375 [H2A] group (101910375 [H2A], 101911108 [H2A], 101911171 [H2A], 101913574 [H2A], 101914629 [H2A], 101918031 [H2A], 101919599 [H2A], 101919773 [H2A], 101920120 [H2A], 101921158 [H2A], 101923645 [H2A], 101924345 [H2A], 101924665 [H2A], 101925005 [H2A], 106112506 [H2A]) binds the complex of AIFM1 + PPIA.
- CHMP2A group (CHMP2A, CHMP2B, CHMP4B, CHMP4C, CHMP6, VPS4A, VPS4B, CHMP1B, CHMP1A, CHMP5, CHMP7) binds MLKL.
- 101914004 [CASP1] activates 101924267 [IL1B].

Genes
- TNFRSF1A (101917376): TNF receptor superfamily member 1A [K03158]
- TRADD (101921498): TNFRSF1A associated via death domain [K03171]
- TRAF2 (101911961): TNF receptor associated factor 2 [K03173; EC 2.3.2.27]
- TRAF5 (101921400): TNF receptor associated factor 5 [K09849]
- RIPK1 (101913441): receptor interacting serine/threonine kinase 1 [K02861; EC 2.7.11.1]
- BIRC2 (101924079): baculoviral IAP repeat containing 2 [K16060]
- XIAP (101916449): X-linked inhibitor of apoptosis [K04725; EC 2.3.2.27]
- SHARPIN (101917453): SHANK associated RH domain interactor [K10630; EC 2.3.2.31]
- SPATA2 (101923053): spermatogenesis associated 2 [K17595]
- SPATA2L (106112386): spermatogenesis associated 2 like [K17595]
- CYLD (101912553): CYLD lysine 63 deubiquitinase [K08601; EC 3.4.19.12]
- 101918460: ubiquitin carboxyl-terminal hydrolase CYLD-like [K08601; EC 3.4.19.12]
- FADD (101918701): Fas associated via death domain [K02373]
- CASP8 (101916968): caspase-3 [K04398; EC 3.4.22.61]
- CASP8 (106113022): CASP8 and FADD-like apoptosis regulator [K04398; EC 3.4.22.61]
- CFLAR (101916800): CASP8 and FADD like apoptosis regulator [K04724]
- CYBB (101920108): cytochrome b-245 heavy chain [K21421; EC 1.-.-.-]
- CAMK2D (101914593): calcium/calmodulin dependent protein kinase II delta [K04515; EC 2.7.11.17]
- CAMK2G (101915367): calcium/calmodulin dependent protein kinase II gamma [K04515; EC 2.7.11.17]
- CAMK2A (101918953): calcium/calmodulin dependent protein kinase II alpha [K04515; EC 2.7.11.17]
- CAMK2B (101923748): calcium/calmodulin dependent protein kinase II beta [K04515; EC 2.7.11.17]
- SLC25A5 (101911995): solute carrier family 25 member 5 [K05863]
- SLC25A6 (101917366): solute carrier family 25 member 6 [K05863]
- SLC25A4 (101917374): solute carrier family 25 member 4 [K05863]
- SLC25A31 (101923649): solute carrier family 25 member 31 [K05863]
- PPID (101914674): peptidylprolyl isomerase [K05864; EC 5.2.1.8]
- [EC:5.2.1.8]
- VDAC1 (101912067): voltage dependent anion channel 1 [K05862]
- VDAC2 (101915240): voltage dependent anion channel 2 [K15040]
- VDAC3 (101915493): voltage dependent anion channel 3 [K15041]
- 101916852: glutamate dehydrogenase 1, mitochondrial-like [K00261; EC 1.4.1.3]
- GLUD1 (101919483): glutamate dehydrogenase 1 [K00261; EC 1.4.1.3]
- 101915892: glutamine synthetase [K01915; EC 6.3.1.2]
- GLUL (101918720): glutamate-ammonia ligase [K01915; EC 6.3.1.2]
- PYGL (101912765): glycogen phosphorylase L [K00688; EC 2.4.1.1]
- PYGB (101920493): glycogen phosphorylase [K00688; EC 2.4.1.1]
- MAPK10 (101917138): mitogen-activated protein kinase 10 [K04440; EC 2.7.11.24]
- MAPK9 (101921076): mitogen-activated protein kinase 9 [K04440; EC 2.7.11.24]
- MAPK8 (101924129): mitogen-activated protein kinase 8 [K04440; EC 2.7.11.24]
- FTH1 (101910956): ferritin heavy chain 1 [K00522; EC 1.16.3.1]
- PLA2G4C (101915779): phospholipase A2 group IVC [K16342; EC 3.1.1.4]
- PLA2G4A (101918580): phospholipase A2 group IVA [K16342; EC 3.1.1.4]
- 101920043: cytosolic phospholipase A2 epsilon-like [K16342; EC 3.1.1.4]
- 101922121: cytosolic phospholipase A2 epsilon-like [K16342; EC 3.1.1.4]
- PLA2G4B (101922643): cytosolic phospholipase A2 beta [K16342; EC 3.1.1.4]
- 101924845: cytosolic phospholipase A2 epsilon-like [K16342; EC 3.1.1.4]
- PLA2G4E (101925011): cytosolic phospholipase A2 epsilon [K16342; EC 3.1.1.4]
- PLA2G4F (101925028): phospholipase A2 group IVF [K16342; EC 3.1.1.4]
- CAPN1 (101911941): calpain 1 [K01367; EC 3.4.22.52]
- CAPN11 (101913440): calpain 11 [K01367; EC 3.4.22.52]
- CAPN2 (101919959): calpain 2 [K03853; EC 3.4.22.53]
- SMPD1 (101921655): sphingomyelin phosphodiesterase 1 [K12350; EC 3.1.4.12]
- MLKL (101919582): mixed lineage kinase domain like pseudokinase [K08849; EC 2.7.11.1]
- PGAM5 (101919992): PGAM family member 5, mitochondrial serine/threonine protein phosphatase [K15637; EC 3.1.3.16]
- DNM1L (101921756): dynamin 1 like [K17065; EC 3.6.5.5]
- NLRP6 (101918175): NLR family pyrin domain containing 6 [K12800]
- 101914004: caspase-1-like [K01370; EC 3.4.22.36]
- 101924267: interleukin-1 receptor antagonist protein-like [K04519]
- CHMP2A (101910396): charged multivesicular body protein 2A [K12191]
- CHMP2B (101919883): charged multivesicular body protein 2B [K12192]
- CHMP4B (101912830): charged multivesicular body protein 4B [K12194]
- CHMP4C (101920896): charged multivesicular body protein 4C [K24782]
- CHMP6 (101919680): charged multivesicular body protein 6 [K12195]
- VPS4A (101912913): vacuolar protein sorting 4 homolog [K12196]
- VPS4B (101922591): vacuolar protein sorting 4 homolog [K12196]
- CHMP1B (101918582): charged multivesicular body protein 1B [K12197]
- CHMP1A (101922418): charged multivesicular body protein 1A [K12197]
- CHMP5 (101916446): charged multivesicular body protein 5 [K12198]
- CHMP7 (101910983): charged multivesicular body protein 7 [K15053]
- TNFSF10 (101922846): tumor necrosis factor superfamily member 10 [K04721]
- TNFRSF10A (101919474): tumor necrosis factor receptor superfamily member 10A [K04722]
- FASLG (101922036): Fas ligand [K04389]
- FAS (101911760): Fas cell surface death receptor [K04390]
- IFNW1 (101915699): interferon omega-1 [K05414]
- 101921672: interferon-like [K05415]
- IFNG (101924637): interferon gamma [K04687]
- IFNAR1 (101919760): interferon alpha and beta receptor subunit 1 [K05130]
- IFNAR2 (101919412): interferon alpha and beta receptor subunit 2 [K05131]
- IFNGR1 (101911079): interferon gamma receptor 1 [K05132]
- IFNGR2 (101919933): interferon gamma receptor 2 [K05133]
- JAK1 (101921412): Janus kinase 1 [K11217; EC 2.7.10.2]
- JAK2 (101916887): Janus kinase 2 [K04447; EC 2.7.10.2]
- JAK3 (101914306): Janus kinase 3 [K11218; EC 2.7.10.2]
- TYK2 (101913479): tyrosine kinase 2 [K11219; EC 2.7.10.2]
- STAT1 (101922205): signal transducer and activator of transcription 1 [K11220]
- STAT2 (101912561): signal transducer and activator of transcription 2 [K11221]
- STAT3 (101917971): signal transducer and activator of transcription 3 [K04692]
- STAT4 (101922376): signal transducer and activator of transcription 4 [K11222]
- STAT5B (101918263): signal transducer and activator of transcription 5B [K11224]
- STAT6 (101917515): signal transducer and activator of transcription 6 [K11225]
- EIF2AK2 (101910588): eukaryotic translation initiation factor 2 alpha kinase 2 [K16195; EC 2.7.11.1]
- TLR4 (101922930): toll like receptor 4 [K10160]
- TICAM2 (101917427): toll like receptor adaptor molecule 2 [K05409]
- TICAM1 (101912470): toll like receptor adaptor molecule 1 [K05842]
- TLR3 (101918059): toll like receptor 3 [K05401]
- PPOX (101910609): uncharacterized LOC101910609 [K21634; EC 3.4.19.12]
- SQSTM1 (101919269): sequestosome 1 [K14381]
- HSP90AB1 (101913777): heat shock protein 90 alpha family class [K04079]
- HSP90AA1 (101916896): heat shock protein 90 alpha family class [K04079]
- TNFAIP3 (101911730): TNF alpha induced protein 3 [K11859; EC 3.4.19.12]
- PARP1 (101914193): poly(ADP-ribose) polymerase 1 [K24070; EC 2.4.2.30]
- BID (101917399): BH3 interacting domain death agonist [K04726]
- BAX (101920283): BCL2 associated X, apoptosis regulator [K02159]
- AIFM1 (101923051): apoptosis inducing factor mitochondria associated 1 [K04727; EC 1.-.-.-]
- 101910375: core histone macro-H2A.1 [K11251]
- 101911108: histone H2A-IV [K11251]
- 101911171: histone H2A [K11251]
- 101913574: histone H2A-beta, sperm-like [K11251]
- 101914629: histone H2A.Z [K11251]
- 101918031: core histone macro-H2A.2 [K11251]
- 101919599: histone H2A type 2-C-like [K11251]
- 101919773: histone H2A-like [K11251]
- 101920120: histone H2A-like [K11251]
- 101921158: histone H2A.V [K11251]
- 101923645: histone H2A [K11251]
- 101924345: histone H2A-IV-like [K11251]
- 101924665: histone H2A type 2-C-like [K11251]
- 101925005: histone H2A.J-like [K11251]
- 106112506: histone H2A-IV-like [K11251]
- PPIA (101920646): peptidylprolyl isomerase [K03767; EC 5.2.1.8]
- BCL2 (101921728): BCL2, apoptosis regulator [K02161]

Compounds on the reference map, across all species
ATP; Hydrogen peroxide; Calcium cation; N-Acylsphingosine; Arachidonate; Magnesium cation; Sphingosine; Sphingomyelin; N-Methyl-N'-nitro-N-nitrosoguanidine; Hydroxyl radical

Related pathways
- Alanine, aspartate and glutamate metabolism; Apoptosis
